A KEGG organism pathway
Organism: Metamycoplasma orale (Prokaryotes > Bacteria > Mycoplasmatota > Metamycoplasma)
Projected from a reference pathway through KEGG orthologs, so not all of it need apply to this organism.
Only part of this genome's gene assignments is listed here.

Reactions
* Inosine <=> Hypoxanthine. Inosine + Orthophosphate <=> Hypoxanthine + alpha-D-Ribose 1-phosphate (R01863, EC 2.4.2.1). Catalysed by purine-nucleoside phosphorylase: deoD (NCTC10112_00110).
* AMP <=> ADP. ATP + AMP <=> 2 ADP (R00127, EC 2.7.4.3). Catalysed by adenylate kinase: adk (NCTC10112_00180).
* GMP <=> GDP. ATP + GMP <=> ADP + GDP (R00332, EC 2.7.4.8). Catalysed by guanylate kinase: gmk (NCTC10112_00448).
* Guanosine <=> Guanine. Guanosine + Orthophosphate <=> Guanine + alpha-D-Ribose 1-phosphate (R02147, EC 2.4.2.1). Catalysed by purine-nucleoside phosphorylase: deoD.
* D-Ribose 5-phosphate => 5-Phospho-alpha-D-ribose 1-diphosphate. ATP + D-Ribose 5-phosphate <=> AMP + 5-Phospho-alpha-D-ribose 1-diphosphate (R01049, EC 2.7.6.1). Catalysed by ribose-phosphate pyrophosphokinase: prsA (NCTC10112_00513).
* 1-(5'-Phosphoribosyl)-5-amino-4-imidazolecarboxamide <=> 5-Amino-4-imidazolecarboxyamide. 1-(5'-Phosphoribosyl)-5-amino-4-imidazolecarboxamide + Diphosphate <=> 5-Amino-4-imidazolecarboxyamide + 5-Phospho-alpha-D-ribose 1-diphosphate (R04378, EC 2.4.2.7). Catalysed by adenine phosphoribosyltransferase: apt (NCTC10112_00290).
* Hypoxanthine => IMP. IMP + Diphosphate <=> Hypoxanthine + 5-Phospho-alpha-D-ribose 1-diphosphate (R01132, EC 2.4.2.8). Catalysed by hypoxanthine phosphoribosyltransferase: hpt (NCTC10112_00057).
* Adenine <=> Deoxyadenosine. Deoxyadenosine + Orthophosphate <=> Adenine + 2-Deoxy-D-ribose 1-phosphate (R02557, EC 2.4.2.1). Catalysed by purine-nucleoside phosphorylase: deoD.
* dAMP <=> dADP. ATP + dAMP <=> ADP + dADP (R01547, EC 2.7.4.3). Catalysed by adenylate kinase: adk.
* Deoxyinosine <=> Hypoxanthine. Deoxyinosine + Orthophosphate <=> Hypoxanthine + 2-Deoxy-D-ribose 1-phosphate (R02748, EC 2.4.2.1). Catalysed by purine-nucleoside phosphorylase: deoD.
* AMP <=> Adenine. AMP + Diphosphate <=> Adenine + 5-Phospho-alpha-D-ribose 1-diphosphate (R00190, EC 2.4.2.7). Catalysed by adenine phosphoribosyltransferase: apt.
* Adenosine <=> Adenine. Adenosine + Orthophosphate <=> Adenine + alpha-D-Ribose 1-phosphate (R01561, EC 2.4.2.1). Catalysed by purine-nucleoside phosphorylase: deoD.
* Xanthine => Xanthosine 5'-phosphate. Xanthosine 5'-phosphate + Diphosphate <=> Xanthine + 5-Phospho-alpha-D-ribose 1-diphosphate (R02142, EC 2.4.2.8). Catalysed by hypoxanthine phosphoribosyltransferase: hpt.
* Xanthosine <=> Xanthine. Xanthosine + Orthophosphate <=> Xanthine + alpha-D-Ribose 1-phosphate (R02297, EC 2.4.2.1). Catalysed by purine-nucleoside phosphorylase: deoD.
* Carbamoyl phosphate => HCO3- + Ammonia. ATP + Ammonia + HCO3- <=> ADP + Carbamoyl phosphate + H2O (R00150, EC 2.7.2.2). Catalysed by carbamate kinase: arcC (NCTC10112_00143).
* Guanine => GMP. GMP + Diphosphate <=> Guanine + 5-Phospho-alpha-D-ribose 1-diphosphate (R01229, EC 2.4.2.8). Catalysed by hypoxanthine phosphoribosyltransferase: hpt.
* dGMP <=> dGDP. ATP + dGMP <=> ADP + dGDP (R02090, EC 2.7.4.8). Catalysed by guanylate kinase: gmk.
* dZMP => dZDP. dZMP + ATP <=> dZDP + ADP (R12852, EC 2.7.4.8). Catalysed by guanylate kinase: gmk.
* Deoxyguanosine <=> Guanine. Deoxyguanosine + Orthophosphate <=> Guanine + 2-Deoxy-D-ribose 1-phosphate (R01969, EC 2.4.2.1). Catalysed by purine-nucleoside phosphorylase: deoD.
* alpha-D-Ribose 1-phosphate <=> D-Ribose 5-phosphate (R01057, EC 5.4.2.2, 5.4.2.7). Catalysed by phosphoglucomutase: NCTC10112_00573; phosphopentomutase: deoB (NCTC10112_00584).
* 2',3'-Cyclic AMP => 3'-AMP. 2',3'-Cyclic AMP + H2O <=> 3'-AMP (R03537, EC 3.1.4.16). Catalysed by 2',3'-cyclic-nucleotide 2'-phosphodiesterase: NCTC10112_00073.
* 2',3'-Cyclic GMP => Guanosine 3'-phosphate. 2',3'-Cyclic GMP + H2O <=> Guanosine 3'-phosphate (R05135, EC 3.1.4.16). Catalysed by 2',3'-cyclic-nucleotide 2'-phosphodiesterase: NCTC10112_00073.

This pathway is Purine metabolism - Metamycoplasma orale.
KEGG pathway mob00230
Class: Metabolism > Nucleotide metabolism

Modules complete in this genome
* PRPP biosynthesis, ribose-5P => PRPP (M00005)
